Pectobacterium aquaticum A212-S19-A16

Carbohydrate-active enzymes of this genome, by CAZy family (locus or protein name [GenBank protein]).
Taxonomy ID: 2204145
Lineage: cellular organisms; Bacteria; Pseudomonadati; Pseudomonadota; Gammaproteobacteria; Enterobacterales; Pectobacteriaceae; Pectobacterium
Glycoside Hydrolases (GH) in 48 proteins; GlycosylTransferases (GT) in 27 proteins; Polysaccharide Lyases (PL) in 12 proteins; Carbohydrate Esterases (CE) in 5 proteins; Carbohydrate-Binding Modules (CBM) in 12 proteins

GH1
  DMB82_0009395 (AscB) [UEM41148.1]
  DMB82_0013610 [UEM38214.1]
  DMB82_0016665 [UEM38754.1]
  DMB82_0013235 [UEM38145.1]
  DMB82_0016470 [UEM41468.1]
  DMB82_0003115 (AscB) [UEM40038.1]
  DMB82_0000070 [UEM39499.1]
  DMB82_0010390 [UEM37625.1]
GH2
  DMB82_0013530 [UEM38199.1]
GH3
  DMB82_0012025 (NagZ) [UEM37925.1]
  DMB82_0012575 (BglX) [UEM38025.1]
GH4
  DMB82_0006180 [UEM40567.1]
GH5+CBM3
  DMB82_0009880 [UEM41238.1]
GH23
  DMB82_0006005 (MltF) [UEM40533.1]
  DMB82_0017565 (SltY) [UEM38923.1]
  DMB82_0015985 (MltC) [UEM38636.1]
  DMB82_0012515 [UEM38014.1]
GH23+CBM50+CBM50
  DMB82_0005575 (MltD) [UEM40461.1]
GH24
  DMB82_0003580 [UEM40125.1]
GH28
  DMB82_0007000 [UEM40716.1]
  DMB82_0014910 [UEM38440.1]
  DMB82_0004555 [UEM40306.1]
GH31
  DMB82_0009835 [UEM41229.1]
GH32
  DMB82_0001700 [UEM39782.1]
GH33
  DMB82_0016950 [UEM38809.1]
GH36
  DMB82_0003845 [UEM40172.1]
GH38
  DMB82_0016900 [UEM38799.1]
GH42
  DMB82_0006735 [UEM40670.1]
GH43+CBM91
  DMB82_0004190 [UEM40238.1]
  DMB82_0017315 [UEM38876.1]
GH53
  DMB82_0006740 [UEM41371.1]
GH53+CBM13
  DMB82_0016490 [UEM38725.1]
GH68
  DMB82_0000655 [UEM39606.1]
GH73
  DMB82_0008125 (FlgJ) [UEM40915.1]
GH77
  DMB82_0018905 (MalQ) [UEM39156.1]
GH102
  DMB82_0015840 (MltA) [UEM38612.1]
GH103
  DMB82_0015395 (MltB) [UEM38530.1]
GH105
  DMB82_0016835 [UEM38787.1]
  DMB82_0004530 [UEM40301.1]
GH186
  DMB82_0012190 [UEM41429.1]
GHnc
  DMB82_0002210 [UEM39876.1]
  DMB82_0002290 [UEM39891.1]
  DMB82_0012955 [UEM38098.1]
  DMB82_0012070 (MltG) [UEM37934.1]
GT2
  DMB82_0019595 [UEM39288.1]
  DMB82_0019620 [UEM39293.1]
  DMB82_0019635 [UEM39295.1]
  DMB82_0019600 [UEM39289.1]
  DMB82_0012185 (MdoH) [UEM37955.1]
GT4
  DMB82_0019580 [UEM39285.1]
GT5
  DMB82_0018950 (GlgA) [UEM39165.1]
GT8
  DMB82_0019585 (WaaO) [UEM39286.1]
GT9
  DMB82_0019550 (RfaF) [UEM39279.1]
  DMB82_0019555 (RfaC) [UEM39280.1]
  DMB82_0019575 (RfaQ) [UEM39284.1]
GT19
  DMB82_0015675 (LpxB) [UEM38579.1]
GT26
  DMB82_0019200 (RffM) [UEM39210.1]
GT28
  DMB82_0017165 (MurG) [UEM38847.1]
GT30
  DMB82_0019625 (WaaA) [UEM39294.1]
GT35
  DMB82_0018910 (MalP) [UEM39157.1]
  DMB82_0018945 (GlgP) [UEM39164.1]
GT41
  DMB82_0008230 [UEM40935.1]
GT51
  DMB82_0018700 (MrcA) [UEM39118.1]
  DMB82_0001515 (MtgA) [UEM39751.1]
  DMB82_0005725 (MrcB) [UEM40486.1]
GT56
  DMB82_0019210 [UEM39212.1]
GT84+GH189+GH94
  DMB82_0007975 [UEM40886.1]
GT119
  DMB82_0017170 (FtsW) [UEM38848.1]
  DMB82_0014590 (MrdB) [UEM38381.1]
GT120
  DMB82_0019205 (WzyE) [UEM39211.1]
GT121
  DMB82_0019560 [UEM39281.1]
PL1
  DMB82_0006995 [UEM40715.1]
  DMB82_0018570 [UEM39096.1]
  DMB82_0018575 [UEM39097.1]
  DMB82_0018565 [UEM39095.1]
PL2
  DMB82_0010195 [UEM41296.1]
  DMB82_0011465 [UEM37825.1]
PL3
  DMB82_0015355 [UEM38522.1]
PL4
  DMB82_0004110 [UEM40222.1]
PL9
  DMB82_0020540 [UEM39453.1]
  DMB82_0009135 [UEM41100.1]
PL22
  DMB82_0011585 [UEM37847.1]
PL38
  DMB82_0001520 [UEM39752.1]
CE4
  DMB82_0003990 (PuuE) [UEM40199.1]
CE8
  DMB82_0006045 [UEM41367.1]
CE9
  DMB82_0014415 (NagA) [UEM41445.1]
CE11
  DMB82_0017135 (LpxC) [UEM41476.1]
CE12
  DMB82_0006050 [UEM40541.1]
CBM32
  DMB82_0003725 [UEM40152.1]
CBM48+GH13
  DMB82_0018960 (GlgX) [UEM39167.1]
  DMB82_0018965 (GlgB) [UEM39168.1]
CBM50
  DMB82_0004650 (NlpD) [UEM40323.1]
  DMB82_0011800 (MepM) [UEM37885.1]
CBM50+CBM50
  DMB82_0017800 (AmiB) [UEM38967.1]
CBM63
  DMB82_0010560 [UEM37657.1]